One subsystem of Minicystis-rosea (paromita98/RECONSTRUCTION-OF-GENOME-SCALE-METABOLIC-MODEL), a genome-scale metabolic model of Minicystis rosea: 70 reactions and 11 genes.

- CoA + 3-Oxoadipyl-CoA -> Acetyl-CoA + Succinyl-CoA in the cytosol. Succinyl-CoA:acetyl-CoA C-acyltransferase (EC 2.3.1.16), encoded by NZ_CP016211_1_11582027_11580759 or NZ_CP016211_1_11746263_11747450.
- Acetyl-CoA + Propionyl-CoA <-> CoA + 2-Methylacetoacetyl-CoA in the cytosol. acetyl-CoA:propanoyl-CoA 2-C-acetyltransferase (EC 2.3.1.16), encoded by NZ_CP016211_1_11582027_11580759 or NZ_CP016211_1_11746263_11747450.
- NAD + 2-methyl-3-hydroxy-butyryl-CoA <-> H+ + NADH + 2-Methylacetoacetyl-CoA in the cytosol. (2S,3S)-3-hydroxy-2-methylbutanoyl-CoA:NAD+ oxidoreductase (EC 1.1.1.178), no gene assigned.
- NAD + 3-Hydroxy-2-methyl-butyryl-CoA <-> 2 H+ + NADH + 2-Methylacetoacetyl-CoA in the cytosol. 3-hydroxy-2-methylbutyryl-CoA-dehydrogenase (EC 1.1.1.178), no gene assigned.
- Acetyl-CoA + Butyryl-CoA <-> CoA + 3-Oxohexanoyl-CoA in the cytosol. butanoyl-CoA:acetyl-CoA C-butanoyltransferase (EC 2.3.1.16, 2.3.1.9), encoded by NZ_CP016211_1_11582027_11580759 or NZ_CP016211_1_11746263_11747450.
- NAD + (S)-Hydroxyhexanoyl-CoA <-> H+ + NADH + 3-Oxohexanoyl-CoA in the cytosol. (S)-Hydroxyhexanoyl-CoA:NAD+ oxidoreductase (EC 1.1.1.35), encoded by NZ_CP016211_1_11580693_11578555 or NZ_CP016211_1_3588381_3586222.
- Acetyl-CoA + Octanoyl-CoA <-> CoA + 3-Oxodecanoyl-CoA in the cytosol. Octanoyl-CoA:acetyl-CoA C-acyltransferase (EC 2.3.1.16), encoded by NZ_CP016211_1_11582027_11580759 or NZ_CP016211_1_11746263_11747450.
- NAD + (S)-Hydroxydecanoyl-CoA <-> H+ + NADH + 3-Oxodecanoyl-CoA in the cytosol. (S)-Hydroxydecanoyl-CoA:NAD+ oxidoreductase (EC 1.1.1.35), encoded by NZ_CP016211_1_11580693_11578555 or NZ_CP016211_1_3588381_3586222.
- Acetyl-CoA + Myristoyl-CoA <-> CoA + 3-Oxopalmitoyl-CoA in the cytosol. myristoyl-CoA:acetylCoA C-myristoyltransferase (EC 2.3.1.16), encoded by NZ_CP016211_1_11582027_11580759 or NZ_CP016211_1_11746263_11747450.
- NAD + (S)-3-Hydroxyhexadecanoyl-CoA <-> H+ + NADH + 3-Oxopalmitoyl-CoA in the cytosol. (S)-3-Hydroxyhexadecanoyl-CoA:NAD+ oxidoreductase (EC 1.1.1.35), encoded by NZ_CP016211_1_11580693_11578555 or NZ_CP016211_1_3588381_3586222.
- Acetyl-CoA + Decanoyl-CoA <-> CoA + 3-Oxododecanoyl-CoA in the cytosol. Decanoyl-CoA:acetyl-CoA C-acyltransferase (EC 2.3.1.16), encoded by NZ_CP016211_1_11582027_11580759 or NZ_CP016211_1_11746263_11747450.
- NAD + (S)-3-Hydroxydodecanoyl-CoA <-> H+ + NADH + 3-Oxododecanoyl-CoA in the cytosol. (S)-3-Hydroxydodecanoyl-CoA:NAD+ oxidoreductase (EC 1.1.1.35), encoded by NZ_CP016211_1_11580693_11578555 or NZ_CP016211_1_3588381_3586222.
- Acetyl-CoA + Hexanoyl-CoA <-> CoA + 3-Oxooctanoyl-CoA in the cytosol. Hexanoyl-CoA:acetyl-CoA C-acyltransferase (EC 2.3.1.16), encoded by NZ_CP016211_1_11582027_11580759 or NZ_CP016211_1_11746263_11747450.
- NAD + (S)-Hydroxyoctanoyl-CoA <-> H+ + NADH + 3-Oxooctanoyl-CoA in the cytosol. (S)-Hydroxyoctanoyl-CoA:NAD+ oxidoreductase (EC 1.1.1.35), encoded by NZ_CP016211_1_11580693_11578555 or NZ_CP016211_1_3588381_3586222.
- CoA + Benzoyl acetyl-CoA <-> H+ + Acetyl-CoA + Benzoyl-CoA in the cytosol. rxn03796 (EC 2.3.1.16), encoded by NZ_CP016211_1_11582027_11580759 or NZ_CP016211_1_11746263_11747450.
- Acetyl-CoA + Acyl-CoA <-> CoA + 3-Oxoacyl-CoA in the cytosol. Acyl-CoA:acetyl-CoA C-acyltransferase (EC 2.3.1.16), encoded by NZ_CP016211_1_11582027_11580759 or NZ_CP016211_1_11746263_11747450.
- NAD + (S)-3-Hydroxyacyl-CoA <-> H+ + NADH + 3-Oxoacyl-CoA in the cytosol. (3S)-3-Hydroxyacyl-CoA:NAD+ oxidoreductase (EC 1.1.1.35), encoded by NZ_CP016211_1_11580693_11578555 or NZ_CP016211_1_3588381_3586222.
- Acetyl-CoA + Lauroyl-CoA <-> CoA + 3-Oxotetradecanoyl-CoA in the cytosol. Lauroyl-CoA:acetyl-CoA C-acyltransferase (EC 2.3.1.16), encoded by NZ_CP016211_1_11582027_11580759 or NZ_CP016211_1_11746263_11747450.
- H+ + NADH + 3-Oxotetradecanoyl-CoA -> NAD + (S)-3-Hydroxytetradecanoyl-CoA in the cytosol. (S)-3-Hydroxytetradecanoyl-CoA:NAD+ oxidoreductase (EC 1.1.1.35), encoded by NZ_CP016211_1_11580693_11578555 or NZ_CP016211_1_3588381_3586222.
- (S)-3-Hydroxytetradecanoyl-CoA <-> H2O + (2E)-Tetradecenoyl-CoA in the cytosol. (S)-3-Hydroxytetradecanoyl-CoA hydro-lyase (EC 4.2.1.74), encoded by NZ_CP016211_1_11580693_11578555 or NZ_CP016211_1_3588339_3586228.
- H+ + FAD + Myristoyl-CoA <-> FADH2 + (2E)-Tetradecenoyl-CoA in the cytosol. Tetradecanoyl-CoA:(acceptor) 2,3-oxidoreductase (EC 1.3.8.8), encoded by NZ_CP016211_1_11439635_11440999 or NZ_CP016211_1_2765783_2763960.
- Acetyl-CoA + OPC6-CoA <-> CoA + 3-Oxo-OPC8-CoA in the cytosol. rxn07681 (EC 2.3.1.16), encoded by NZ_CP016211_1_11582027_11580759 or NZ_CP016211_1_11746263_11747450.
- NAD + 3-Hydroxy-OPC8-CoA <-> H+ + NADH + 3-Oxo-OPC8-CoA in the cytosol. rxn07680 (EC 1.1.1.35), encoded by NZ_CP016211_1_11580693_11578555 or NZ_CP016211_1_3588381_3586222.
- Acetyl-CoA + OPC4-CoA <-> CoA + 3-Oxo-OPC6-CoA in the cytosol. rxn07685 (EC 2.3.1.16), encoded by NZ_CP016211_1_11582027_11580759 or NZ_CP016211_1_11746263_11747450.
- NAD + 3-Hydroxy-OPC6-CoA <-> H+ + NADH + 3-Oxo-OPC6-CoA in the cytosol. rxn07684 (EC 1.1.1.35), encoded by NZ_CP016211_1_11580693_11578555 or NZ_CP016211_1_3588381_3586222.
- Acetyl-CoA + (+)-7-Isojasmonic acid CoA <-> CoA + 3-Oxo-OPC4-CoA in the cytosol. rxn07689 (EC 2.3.1.16), encoded by NZ_CP016211_1_11582027_11580759 or NZ_CP016211_1_11746263_11747450.
- NAD + 3-Hydroxy-OPC4-CoA <-> H+ + NADH + 3-Oxo-OPC4-CoA in the cytosol. rxn07688 (EC 1.1.1.35), encoded by NZ_CP016211_1_11580693_11578555 or NZ_CP016211_1_3588381_3586222.
- Acetyl-CoA + (4Z,7Z,10Z,13Z,16Z,19Z)-Docosahexaenoyl-CoA <-> CoA + (6Z,9Z,12Z,15Z,18Z,21Z)-3-Oxotetracosahexa-6,9,12,15,18,21-enoyl-CoA in the cytosol. rxn07727 (EC 2.3.1.16), encoded by NZ_CP016211_1_11582027_11580759 or NZ_CP016211_1_11746263_11747450.
- Acetyl-CoA + (4Z,7Z,10Z,13Z,16Z)-Docosapentaenoyl-CoA <-> CoA + (6Z,9Z,12Z,15Z,18Z)-3-Oxotetracosapenta-6,9,12,15,18-enoyl-CoA in the cytosol. rxn07743 (EC 2.3.1.16), encoded by NZ_CP016211_1_11582027_11580759 or NZ_CP016211_1_11746263_11747450.
- CoA + 7-Methyl-3-oxo-6-octenoyl-CoA <-> Acetyl-CoA + 5-Methylhex-4-enoyl-CoA in the cytosol. 7-methyl-3-oxo-6-octenoyl-CoA:acetyl-CoA C-acyltransferase (EC 2.3.1.16), encoded by NZ_CP016211_1_11582027_11580759 or NZ_CP016211_1_11746263_11747450.
- CoA + 5-Methyl-3-oxo-4-hexenoyl-CoA <-> H+ + Acetyl-CoA + Dimethylacryloyl-CoA in the cytosol. 3-methylcrotonyl-CoA:acetyl-CoA C-acyltransferase (EC 2.3.1.16), encoded by NZ_CP016211_1_11582027_11580759 or NZ_CP016211_1_11746263_11747450.
- 3-Hydroxyisovaleryl-CoA <-> H+ + H2O + Dimethylacryloyl-CoA in the cytosol. 3-Hydroxyisopentyl-CoA hydro-lyase (EC 4.2.1.17), encoded by NZ_CP016211_1_11580693_11578555 or NZ_CP016211_1_3588339_3586228.
- ATP + CoA + Butyrate -> H+ + AMP + PPi + Butyryl-CoA in the cytosol. Butanoate:CoA ligase (AMP-forming) (EC 6.2.1.3), encoded by NZ_CP016211_1_3178765_3177107 or NZ_CP016211_1_8035428_8036978.
- NAD + (S)-3-Hydroxybutyryl-CoA <-> H+ + NADH + Acetoacetyl-CoA in the cytosol. (S)-3-Hydroxybutanoyl-CoA:NAD+ oxidoreductase (EC 1.1.1.35), encoded by NZ_CP016211_1_11580693_11578555 or NZ_CP016211_1_3588381_3586222.
- 3-Hydroxypropanoyl-CoA <-> H2O + Acrylyl-CoA in the cytosol. 3-Hydroxypropionyl-CoA hydro-lyase (EC 4.2.1.17), encoded by NZ_CP016211_1_11580693_11578555 or NZ_CP016211_1_3588339_3586228.
- H+ + FAD + Octanoyl-CoA <-> FADH2 + (2E)-Octenoyl-CoA in the cytosol. Octanoyl-CoA:oxygen 2-oxidoreductase (EC 1.3.8.8), encoded by NZ_CP016211_1_11439635_11440999 or NZ_CP016211_1_2765783_2763960.
- (S)-Hydroxyoctanoyl-CoA <-> H2O + (2E)-Octenoyl-CoA in the cytosol. (S)-Hydroxyoctanoyl-CoA hydro-lyase (EC 4.2.1.74), encoded by NZ_CP016211_1_11580693_11578555 or NZ_CP016211_1_3588339_3586228.
- H+ + FAD + Lauroyl-CoA <-> FADH2 + (2E)-Dodecenoyl-CoA in the cytosol. Lauroyl-CoA:(acceptor) 2,3-oxidoreductase (EC 1.3.8.8), encoded by NZ_CP016211_1_11439635_11440999 or NZ_CP016211_1_2765783_2763960.
- (S)-3-Hydroxydodecanoyl-CoA <-> H2O + (2E)-Dodecenoyl-CoA in the cytosol. (S)-3-Hydroxydodecanoyl-CoA hydro-lyase (EC 4.2.1.74), encoded by NZ_CP016211_1_11580693_11578555 or NZ_CP016211_1_3588339_3586228.
- 2-methyl-3-hydroxy-butyryl-CoA <-> H2O + Tiglyl-CoA in the cytosol. (2S,3S)-3-Hydroxy-2-methylbutanoyl-CoA hydro-liase (EC 4.2.1.17), encoded by NZ_CP016211_1_11580693_11578555 or NZ_CP016211_1_3588339_3586228.
- H+ + NADH + Tiglyl-CoA -> NAD + 2-Methylbutyryl-CoA in the cytosol. 2-methyl-branched-chain-acyl-CoA:NAD+ 2-oxidoreductase (EC 1.3.8.5, 1.3.1.52), encoded by NZ_CP016211_1_11441501_11442628 or NZ_CP016211_1_14079066_14080217.
- H+ + H2O + Tiglyl-CoA <-> 3-Hydroxy-2-methyl-butyryl-CoA in the cytosol. Enoyl-CoA-hydratase-1 (EC 4.2.1.17), encoded by NZ_CP016211_1_11580693_11578555 or NZ_CP016211_1_3588339_3586228.
- H2O + Methacrylyl-CoA <-> (S)-3-Hydroxyisobutyryl-CoA in the cytosol. (S)-3-Hydroxyisobutyryl-CoA hydro-lyase (EC 4.2.1.17), encoded by NZ_CP016211_1_11580693_11578555 or NZ_CP016211_1_3588339_3586228.
- (S)-3-Hydroxyhexadecanoyl-CoA <-> H2O + (2E)-Hexadecenoyl-CoA in the cytosol. (S)-3-Hydroxyhexadecanoyl-CoA hydro-lyase (EC 4.2.1.74), encoded by NZ_CP016211_1_11580693_11578555 or NZ_CP016211_1_3588339_3586228.
- (S)-Hydroxydecanoyl-CoA <-> H2O + (2E)-Decenoyl-CoA in the cytosol. (S)-Hydroxydecanoyl-CoA hydro-lyase (EC 4.2.1.74), encoded by NZ_CP016211_1_11580693_11578555 or NZ_CP016211_1_3588339_3586228.
- H+ + FAD + Decanoyl-CoA <-> FADH2 + (2E)-Decenoyl-CoA in the cytosol. Decanoyl-CoA:(acceptor) 2,3-oxidoreductase (EC 1.3.8.8), encoded by NZ_CP016211_1_11439635_11440999 or NZ_CP016211_1_2765783_2763960.
- (S)-Hydroxyhexanoyl-CoA <-> H2O + (2E)-Hexenoyl-CoA in the cytosol. (S)-Hydroxyhexanoyl-CoA hydro-lyase (EC 4.2.1.74), encoded by NZ_CP016211_1_11580693_11578555 or NZ_CP016211_1_3588339_3586228.
- H+ + FAD + Hexanoyl-CoA <-> FADH2 + (2E)-Hexenoyl-CoA in the cytosol. Hexanoyl-CoA:(acceptor) 2,3-oxidoreductase (EC 1.3.8.8), encoded by NZ_CP016211_1_11439635_11440999 or NZ_CP016211_1_2765783_2763960.
- NAD + 3alpha,7alpha,24-Trihydroxy-5beta-cholestanoyl-CoA <-> H+ + NADH + 3alpha,7alpha-Dihydroxy-5beta-24-oxocholestanoyl-CoA in the cytosol. 3alpha,7alpha,24-trihydroxy-5beta-cholestanoyl-CoA:NAD+ oxidoreductase (EC 1.1.1.35), encoded by NZ_CP016211_1_11580693_11578555 or NZ_CP016211_1_3588381_3586222.
- CoA + 3alpha,7alpha-Dihydroxy-5beta-24-oxocholestanoyl-CoA -> Propionyl-CoA + Chenodeoxyglycocholoyl-CoA in the cytosol. acetyl-CoA C-acyltransferase, putative / 3-ketoacyl-CoA thiolase, putative (EC 2.3.1.16), encoded by NZ_CP016211_1_11582027_11580759 or NZ_CP016211_1_11746263_11747450.
- NAD + 3alpha,7alpha,12alpha,24-Tetrahydroxy-5beta-cholestanoyl-CoA <-> H+ + NADH + 3alpha,7alpha,12alpha-Trihydroxy-5beta-24-oxocholestanoyl-CoA in the cytosol. 3alpha,7alpha,12alpha,24-tetrahydroxy-5beta-cholestanoyl-CoA:NAD+ oxidoreductase (EC 1.1.1.35), encoded by NZ_CP016211_1_11580693_11578555 or NZ_CP016211_1_3588381_3586222.
- NAD + (24R,25R)-3alpha,7alpha,12alpha,24-Tetrahydroxy-5beta-cholestan-26- oyl-CoA <-> H+ + NADH + 3alpha,7alpha,12alpha-Trihydroxy-5beta-24-oxocholestanoyl-CoA in the cytosol. 3alpha,7alpha,12alpha,24-tetrahydroxy-5beta-cholestanoyl-CoA:NAD+ oxidoreductase (EC 1.1.1.35), encoded by NZ_CP016211_1_11580693_11578555 or NZ_CP016211_1_3588381_3586222.
- NAD + (Hydroxymethylphenyl)succinyl-CoA <-> H+ + NADH + Benzoylsuccinyl-CoA in the cytosol. (3S)-3-Hydroxyacyl-CoA:NAD+ oxidoreductase (EC 1.1.1.35), encoded by NZ_CP016211_1_11580693_11578555 or NZ_CP016211_1_3588381_3586222.
- H2O + cis-2-Methyl-5-isopropylhexa-2,5-dienoyl-CoA <-> 3-Hydroxy-2,6-dimethyl-5-methylene-heptanoyl-CoA in the cytosol. cis-2-Methyl-5-isopropylhexa-2,5-dienoyl-CoA hydro-lyase (EC 4.2.1.17), encoded by NZ_CP016211_1_11580693_11578555 or NZ_CP016211_1_3588339_3586228.
- H2O + trans-2-Methyl-5-isopropylhexa-2,5-dienoyl-CoA <-> 3-Hydroxy-2,6-dimethyl-5-methylene-heptanoyl-CoA in the cytosol. trans-2-Methyl-5-isopropylhexa-2,5-dienoyl-CoA hydro-lyase (EC 4.2.1.17), encoded by NZ_CP016211_1_11580693_11578555 or NZ_CP016211_1_3588339_3586228.
- H+ + NADH + 3-Oxoadipyl-CoA -> NAD + (3S)-3-Hydroxyadipyl-CoA in the cytosol. (S)-3-hydroxyacyl-CoA:NAD+ oxidoreductase (EC 1.1.1.35), encoded by NZ_CP016211_1_11580693_11578555 or NZ_CP016211_1_3588381_3586222.
- H2O + 5-Carboxy-2-pentenoyl-CoA <-> H+ + (3S)-3-Hydroxyadipyl-CoA in the cytosol. (3S)-3-hydroxyacyl-CoA hydro-lyase (EC 4.2.1.17), encoded by NZ_CP016211_1_11580693_11578555 or NZ_CP016211_1_3588339_3586228.
- (S)-3-Hydroxyacyl-CoA <-> H2O + trans-2-Enoyl-CoA in the cytosol. (3S)-3-Hydroxyacyl-CoA hydro-lyase (EC 4.2.1.74), encoded by NZ_CP016211_1_11580693_11578555 or NZ_CP016211_1_3588339_3586228.
- (R)-3-Hydroxyacyl-CoA <-> H2O + cis-2,3-Dehydroacyl-CoA in the cytosol. (3R)-3-Hydroxyacyl-CoA hydro-lyase (EC 4.2.1.17), encoded by NZ_CP016211_1_11580693_11578555 or NZ_CP016211_1_3588339_3586228.
- 3-Hydroxy-OPC8-CoA <-> H2O + trans-2-Enoyl-OPC8-CoA in the cytosol. rxn07679 (EC 4.2.1.74), encoded by NZ_CP016211_1_11580693_11578555 or NZ_CP016211_1_3588339_3586228.
- 3-Hydroxy-OPC6-CoA <-> H2O + trans-2-Enoyl-OPC6-CoA in the cytosol. rxn07683 (EC 4.2.1.74), encoded by NZ_CP016211_1_11580693_11578555 or NZ_CP016211_1_3588339_3586228.
- 3-Hydroxy-OPC4-CoA <-> H2O + trans-2-Enoyl-OPC4-CoA in the cytosol. rxn07687 (EC 4.2.1.74), encoded by NZ_CP016211_1_11580693_11578555 or NZ_CP016211_1_3588339_3586228.
- H2O + (2E)-5-Methylhexa-2,4-dienoyl-CoA <-> 3-Hydroxy-5-methylhex-4-enoyl-CoA in the cytosol. 3-hydroxy-5-methylhex-4-enoyl-CoA hydro-lyase (EC 4.2.1.17), encoded by NZ_CP016211_1_11580693_11578555 or NZ_CP016211_1_3588339_3586228.
- NAD + 3-Hydroxy-5-methylhex-4-enoyl-CoA <-> H+ + NADH + 5-Methyl-3-oxo-4-hexenoyl-CoA in the cytosol. 3-hydroxy-5-methylhex-4-enoyl-CoA:NAD+ oxidoreductase (EC 1.1.1.35), encoded by NZ_CP016211_1_11580693_11578555 or NZ_CP016211_1_3588381_3586222.
- (S)-3-Hydroxyoctadecanoyl-CoA <-> H2O + (2E)-Octadecenoyl-CoA in the cytosol. 3-hydroxyacyl-CoA dehydratase (3-hydroxyoctadecanoyl-CoA) (EC 4.2.1.17), encoded by NZ_CP016211_1_11580693_11578555 or NZ_CP016211_1_3588339_3586228.
- NAD + (S)-3-Hydroxyoctadecanoyl-CoA -> H+ + NADH + 3-Oxostearoyl-CoA in the cytosol. 3-hydroxyacyl-CoA dehydrogenase (3-oxooctadecanoyl-CoA) (EC 1.1.1.35), encoded by NZ_CP016211_1_11580693_11578555 or NZ_CP016211_1_3588381_3586222.
- CoA + 3-Oxostearoyl-CoA -> H+ + Acetyl-CoA + Palmitoyl-CoA in the cytosol. 3-ketoacyl-CoA thiolase (EC 2.3.1.16), encoded by NZ_CP016211_1_11582027_11580759 or NZ_CP016211_1_11746263_11747450.
- H+ + FAD + Palmitoyl-CoA -> FADH2 + (2E)-Hexadecenoyl-CoA in the cytosol. Palmitoyl-CoA:oxygen 2-oxidoreductase (EC 1.3.8.8), encoded by NZ_CP016211_1_11439635_11440999 or NZ_CP016211_1_2765783_2763960.
- H+ + H2O + Methacrylyl-CoA <-> 3-Hydroxyisobutyryl-CoA in the cytosol. Enoyl-CoA hydratase (EC 4.2.1.17), encoded by NZ_CP016211_1_11580693_11578555 or NZ_CP016211_1_3588339_3586228.
- NAD + (2R)-3-hydroxy-2-methylpropanoate <-> H+ + NADH + (2S)-2-methyl-3-oxopropanoate in the cytosol. 3-Hydroxy-2-methylpropanoate:NAD+ oxidoreductase (EC 1.1.1.35), encoded by NZ_CP016211_1_11580693_11578555 or NZ_CP016211_1_3588381_3586222.

Genes: NZ_CP016211_1_11582027_11580759, NZ_CP016211_1_11746263_11747450, NZ_CP016211_1_3178765_3177107, NZ_CP016211_1_8035428_8036978, NZ_CP016211_1_11439635_11440999, NZ_CP016211_1_2765783_2763960, NZ_CP016211_1_11580693_11578555, NZ_CP016211_1_3588381_3586222, NZ_CP016211_1_3588339_3586228, NZ_CP016211_1_11441501_11442628, NZ_CP016211_1_14079066_14080217

Subsystem: 2-methyl-branched fatty acid beta-oxidation